Organism: Arabidopsis thaliana
Source: MapMan bin assignment (MapMan store resource 532)

Genes assigned to this bin (3):
- AT4G26170
- AT5G56770 (transcription repressor-like protein)
- ET2 (effector of transcription2)

MapMan bin: RNA biosynthesis > transcriptional regulation > transcription factor (HRT)
Identifier: 15.5.39
Parent bin: RNA biosynthesis > transcriptional regulation
